Organism: Aquilegia oxysepala
Source: MapMan bin assignment (PLAZA 5.0)

Genes assigned to this bin (2):
- Aqoxy2G00839
- Aqoxy4G02482

MapMan bin: RNA processing > pre-mRNA splicing > U2-type-intron-specific major spliceosome > U4/U6 U5 small nuclear ribonucleoprotein particle (snRNP) > protein factor (SNU23)
Identifier: 16.2.1.5.2
Parent bin: RNA processing > pre-mRNA splicing > U2-type-intron-specific major spliceosome > U4/U6 U5 small nuclear ribonucleoprotein particle (snRNP)
